Organism: Magnolia biondii
Source: MapMan bin assignment (PLAZA 5.0)

Subunit alpha (1):
MBI18_g11483_MAGBIO

Subunit beta (1):
MBI01_g33726_MAGBIO

MapMan bin: Photosynthesis > calvin cycle > ribulose-1,5-bisphosphat carboxylase/oxygenase (RuBisCo) activity > RuBisCo assembly > CPN60 chaperonin heterodimer
Identifier: 1.2.1.2.1
Parent bin: Photosynthesis > calvin cycle > ribulose-1,5-bisphosphat carboxylase/oxygenase (RuBisCo) activity > RuBisCo assembly
Child terms with annotated genes: Photosynthesis > calvin cycle > ribulose-1,5-bisphosphat carboxylase/oxygenase (RuBisCo) activity > RuBisCo assembly > CPN60 chaperonin heterodimer > subunit alpha (1); Photosynthesis > calvin cycle > ribulose-1,5-bisphosphat carboxylase/oxygenase (RuBisCo) activity > RuBisCo assembly > CPN60 chaperonin heterodimer > subunit beta (1)
